Pathway: Cysteine and methionine metabolism - Pyrodictium delaneyi
KEGG pathway pdl00270
Organism: Pyrodictium delaneyi (Prokaryotes > Archaea > Thermoproteota > Pyrodictium)
Projected from a reference pathway through KEGG orthologs, so not all of it need apply to this organism.
Class: Metabolism > Amino acid metabolism

[Methionine degradation (module M00035, complete in this genome)]
1) L-Methionine => S-Adenosyl-L-methionine. Orthophosphate + Diphosphate + S-Adenosyl-L-methionine <=> ATP + L-Methionine + H2O (R00177, EC 2.5.1.6). Catalysed by S-adenosylmethionine synthetase: Pyrde_0620.
2) S-Adenosyl-L-methionine => S-Adenosyl-L-homocysteine. S-Adenosyl-L-methionine + DNA cytosine <=> S-Adenosyl-L-homocysteine + 5-Methylcytosine in DNA (R04858, EC 2.1.1.37). Catalysed by DNA (cytosine-5)-methyltransferase 1: Pyrde_1216.
3) S-Adenosyl-L-homocysteine => L-Homocysteine. S-Adenosyl-L-homocysteine + H2O <=> Adenosine + L-Homocysteine (R00192, EC 3.13.2.1). Catalysed by adenosylhomocysteinase: Pyrde_1213.
4) L-Serine + L-Homocysteine => L-Cystathionine. L-Serine + L-Homocysteine <=> L-Cystathionine + H2O (R01290, EC 4.2.1.22). Catalysed by cysteine synthase / O-phosphoserine sulfhydrylase / cystathionine beta-synthase: Pyrde_0768.

[Methionine biosynthesis, aspartate => homoserine => methionine (module M00017, partly present)]
1) L-Aspartate => 4-Phospho-L-aspartate. ATP + L-Aspartate <=> ADP + 4-Phospho-L-aspartate (R00480, EC 2.7.2.4). Catalysed by aspartate kinase: Pyrde_0377.
2) 4-Phospho-L-aspartate => L-Aspartate 4-semialdehyde. L-Aspartate 4-semialdehyde + Orthophosphate + NADP+ <=> 4-Phospho-L-aspartate + NADPH + H+ (R02291, EC 1.2.1.11). Catalysed by aspartate-semialdehyde dehydrogenase: Pyrde_0376.
3) L-Aspartate 4-semialdehyde <=> L-Homoserine. L-Homoserine + NAD+ <=> L-Aspartate 4-semialdehyde + NADH + H+ (R01773, EC 1.1.1.3). Catalysed by homoserine dehydrogenase: Pyrde_0378. Alternatively: L-Homoserine + NADP+ <=> L-Aspartate 4-semialdehyde + NADPH + H+ (R01775, EC 1.1.1.3). Catalysed by homoserine dehydrogenase: Pyrde_0378.
4) L-Homoserine <=> O-Succinyl-L-homoserine. Reaction R01777. No gene is listed for this step.
5) O-Succinyl-L-homoserine => L-Cystathionine. O-Succinyl-L-homoserine + L-Cysteine <=> L-Cystathionine + Succinate (R03260, EC 2.5.1.48). Catalysed by cystathionine gamma-synthase: Pyrde_0021.
6) From the product of step 3: L-Homoserine => O-Phospho-L-homoserine. ATP + L-Homoserine <=> ADP + O-Phospho-L-homoserine (R01771, EC 2.7.1.39). Catalysed by homoserine kinase: Pyrde_0020.
7) O-Phospho-L-homoserine => L-Cystathionine. Reaction R13363. No gene is listed for this step.
8) L-Cystathionine => L-Homocysteine. Reaction R01286. No gene is listed for this step.
9) L-Homocysteine => L-Methionine. 5-Methyltetrahydropteroyltri-L-glutamate + L-Homocysteine <=> Tetrahydropteroyltri-L-glutamate + L-Methionine (R04405, EC 2.1.1.14). Catalysed by 5-methyltetrahydropteroyltriglutamate--homocysteine methyltransferase: Pyrde_0097, Pyrde_1971.

[Further reactions]
- S-Adenosyl-L-methionine => S-Adenosylmethioninamine. S-Adenosyl-L-methionine + H+ <=> S-Adenosylmethioninamine + CO2 (R00178, EC 4.1.1.50). Catalysed by S-adenosylmethionine decarboxylase: Pyrde_0967, Pyrde_1146.
- S-Adenosylmethioninamine => 5'-Methylthioadenosine. S-Adenosylmethioninamine + Putrescine <=> 5'-Methylthioadenosine + Spermidine (R01920, EC 2.5.1.16). Catalysed by spermidine synthase: Pyrde_0018, Pyrde_0598.
- 5'-Methylthioadenosine => S-Methyl-5-thio-D-ribose 1-phosphate. 5'-Methylthioadenosine + Orthophosphate <=> Adenine + S-Methyl-5-thio-D-ribose 1-phosphate (R01402, EC 2.4.2.28). Catalysed by 5'-methylthioadenosine phosphorylase: Pyrde_0561, Pyrde_1656.
- S-Methyl-5-thio-D-ribose 1-phosphate <=> S-Methyl-5-thio-D-ribulose 1-phosphate (R04420, EC 5.3.1.23). Catalysed by methylthioribose-1-phosphate isomerase: Pyrde_1687.
- O-Acetyl-L-serine + Hydrogen sulfide => L-Cysteine. O-Acetyl-L-serine + Hydrogen sulfide <=> L-Cysteine + Acetate (R00897, EC 2.5.1.47, 2.5.1.65). Catalysed by cysteine synthase: Pyrde_0662; cysteine synthase / O-phosphoserine sulfhydrylase / cystathionine beta-synthase: Pyrde_0768.
- 5'-Methylthioadenosine => 5'-S-Methyl-5'-thioinosine. 5'-Methylthioadenosine + H2O <=> 5'-S-Methyl-5'-thioinosine + Ammonia (R09660, EC 3.5.4.31). Catalysed by 5-methylthioadenosine/S-adenosylhomocysteine deaminase: Pyrde_1820.
- S-Inosyl-L-homocysteine => S-Adenosyl-L-homocysteine. S-Adenosyl-L-homocysteine + H2O <=> S-Inosyl-L-homocysteine + Ammonia (R00193, EC 3.5.4.28). Catalysed by 5-methylthioadenosine/S-adenosylhomocysteine deaminase: Pyrde_1820.
- O-Acetyl-L-homoserine => L-Homocysteine. O-Acetyl-L-homoserine + Thiosulfate + Thioredoxin + H+ <=> L-Homocysteine + Sulfite + Thioredoxin disulfide + Acetate (R02026). Catalysed by cystathionine gamma-synthase: Pyrde_0021.
- O-Acetyl-L-homoserine => L-Cystathionine. O-Acetyl-L-homoserine + L-Cysteine <=> L-Cystathionine + Acetate (R03217, EC 2.5.1.48). Catalysed by cystathionine gamma-synthase: Pyrde_0021.
- O-Succinyl-L-homoserine => 2-Oxobutanoate. O-Succinyl-L-homoserine + H2O <=> 2-Oxobutanoate + Succinate + Ammonia (R00999, EC 2.5.1.48). Catalysed by cystathionine gamma-synthase: Pyrde_0021.
- O-Succinyl-L-homoserine => L-Homocysteine. O-Succinyl-L-homoserine + Hydrogen sulfide <=> L-Homocysteine + Succinate (R01288, EC 2.5.1.48). Catalysed by cystathionine gamma-synthase: Pyrde_0021.
- 3-Sulfino-L-alanine => 3-Sulfinylpyruvate. 3-Sulfino-L-alanine + 2-Oxoglutarate <=> 3-Sulfinylpyruvate + L-Glutamate (R02619, EC 2.6.1.1). Catalysed by aspartate aminotransferase: Pyrde_0918.
- L-Cysteine <=> Mercaptopyruvate. L-Cysteine + 2-Oxoglutarate <=> Mercaptopyruvate + Glutamate (R00896, EC 2.6.1.1). Catalysed by aspartate aminotransferase: Pyrde_0918.
- L-Cysteate <=> 3-Sulfopyruvate. L-Cysteate + 2-Oxoglutarate <=> 3-Sulfopyruvate + L-Glutamate (R02433, EC 2.6.1.1). Catalysed by aspartate aminotransferase: Pyrde_0918.
- L-Serine => O-Phospho-L-serine. ADP + L-Serine <=> AMP + O-Phospho-L-serine (R12342, EC 2.7.1.226). Catalysed by L-serine kinase (ADP): Pyrde_0769.
- 3-Phosphonooxypyruvate <=> 3-Phospho-D-glycerate. 3-Phospho-D-glycerate + NAD+ <=> 3-Phosphonooxypyruvate + NADH + H+ (R01513, EC 1.1.1.95). Catalysed by D-3-phosphoglycerate dehydrogenase / 2-oxoglutarate reductase: Pyrde_1546.
- O-Phospho-L-serine => L-Cysteine. O-Phospho-L-serine + Hydrogen sulfide <=> L-Cysteine + Orthophosphate (R07274, EC 2.5.1.47, 2.5.1.65). Catalysed by cysteine synthase: Pyrde_0662; cysteine synthase / O-phosphoserine sulfhydrylase / cystathionine beta-synthase: Pyrde_0768.

[Modules complete in this genome]
- Methionine degradation (M00035)
